AGORA2 Dechlorosoma suillum PS: Glutamate metabolism
Organism: Dechlorosoma suillum PS
6 reactions and 7 genes.

reaction | equation | compartment | EC | gene rule | PMID
D-alanine transaminase | 2-Oxoglutarate + D-alanine <=> D-Glutamate + Pyruvate | cytosol | 2.6.1.21 | DSUI_RS04355 | -
glutamate racemase | D-Glutamate <=> L-glutamate | cytosol | 5.1.1.3 | DSUI_RS09740 | -
Glutamine Synthetase | ATP + L-glutamate + Ammonium => ADP + L-glutamine + H+ + phosphate | cytosol | 6.3.1.2 | DSUI_RS05065 | -
glutaminase | L-glutamine + H2O => L-glutamate + Ammonium | cytosol | 1.4.1.13, 1.4.7.1, 3.5.1.2, 3.5.1.38, 4.3.3.6, 6.3.4.2, 6.3.5.2, 6.3.5.4, 6.3.5.5 | DSUI_RS08230 | -
glutamate dehydrogenase (NADP) | L-glutamate + H2O + NADP+ <=> 2-Oxoglutarate + H+ + NADPH + Ammonium | cytosol | 1.4.1.4 | DSUI_RS15740 | -
L-Glutamate:NADP+ oxidoreductase (transaminating) | 2 L-glutamate + NADP+ <=> 2-Oxoglutarate + L-glutamine + H+ + NADPH | cytosol | 1.4.1.13 | DSUI_RS05290 and DSUI_RS05295 | -